Protein biosynthesis > organelle machinery > translation elongation > elongation factor (EF-G)
Trochodendron aralioides, MapMan bin assignment (PLAZA 5.0)

Identifier: 17.7.4.3
Parent bin: Protein biosynthesis > organelle machinery > translation elongation

Genes assigned to this bin (3):
- TAR374G0319
- TAR375G0518
- TAR375G0970
